# Hippo signaling pathway - multiple species - Macaca fascicularis (crab-eating macaque)
KEGG pathway mcf04392
Organism: Macaca fascicularis (crab-eating macaque) (Eukaryotes > Animals > Mammals > Primates)
Projected from a reference pathway through KEGG orthologs, so not all of it need apply to this organism.
Class: Environmental Information Processing > Signal transduction

Hippo signaling pathways control diverse aspects of cell proliferation, survival, and morphogenesis in eukaryotes. The core organization of these networks is conserved over a billion years of evolution, with related forms described in animals and fungi. In Drosophila and mammals, Hippo/MST co-operate with Mats/Mob1 and Salvador/WW45 to activate Warts/LATS, which negatively regulates Yorkie/YAP. Yorkie/YAP interact with Scalloped/TEAD to promote gene transcriptions and control organ size through the balance between cell proliferation and apoptosis. In C. elegans, WTS-1 YAP-1 EGL-44 axis is conserved and regulates thermotolerance and healthy lifespan. In S. cerevisiae, the LATS-related Dbf2 or Dbf20 kinase in complex with Mob1 controls mitotic exit and cytokinesis, and the Hippo/MST family of kinases, STE-20, modulates Tec1, the putative yeast TEAD ortholog.

Interactions and regulation (reference wiring, genes placed by orthology):
  DCHS1 indirectly activates the complex of WWC1 + NF2 + FRMD1/FRMD6.
  RASSF1 activates STK3.
  STK3 activates LATS1/LATS2 and MOB1B/MOB1A by phosphorylation.
  LATS1/LATS2 inhibits YAP1/WWTR1 by phosphorylation.
  RASSF6 inhibits STK3.
  FAT4 indirectly activates the complex of WWC1 + NF2 + FRMD1/FRMD6.
  CSNK1E indirectly activates the complex of WWC1 + NF2 + FRMD1/FRMD6.
  WWC1 indirectly activates the complex of SAV1 + STK3.
  RASSF4/RASSF2 inhibits STK3.
  LATS1/LATS2 inhibits YAP1 by phosphorylation.
  LIMD1/AJUBA inhibits SAV1 and LATS1/LATS2.
  YAP1/WWTR1 binds TEAD2 group (TEAD2, TEAD1, TEAD3, TEAD4).
  DCHS1 indirectly activates the complex of WWC1 + NF2.
  FAT4 indirectly activates the complex of WWC1 + NF2.
  CSNK1E indirectly activates the complex of WWC1 + NF2.
  WWC1 indirectly activates the complex of SAV1 + STK3.
  YAP1 binds TEAD2 group.
  LATS1/LATS2 inhibits YAP1.
  PAK1 indirectly activates TEAD2 group.

Genes:
  PAK1 (101866132): serine/threonine-protein kinase PAK 1 isoform X5 [K04409; EC 2.7.11.1]
  STK3 (101925889): serine/threonine-protein kinase 3 isoform X2 [K04412]
  MOB1B (102138634): MOB kinase activator 1 [K06685]
  MOB1A (102144561): MOB kinase activator 1 [K06685]
  LATS1 (102126115): serine/threonine-protein kinase LATS1 isoform X3 [K08791; EC 2.7.11.1]
  LATS2 (102131003): serine/threonine-protein kinase LATS2 isoform X1 [K08791; EC 2.7.11.1]
  CSNK1E (102144252): casein kinase I isoform X1 [K08960; EC 2.7.11.1]
  TEAD2 (102116489): transcriptional enhancer factor TEF-4 isoform X1 [K09448]
  TEAD1 (102121161): transcriptional enhancer factor TEF-1 isoform X11 [K09448]
  TEAD3 (102122772): transcriptional enhancer factor TEF-5 isoform X1 [K09448]
  TEAD4 (102144890): transcriptional enhancer factor TEF-3 isoform X1 [K09448]
  RASSF1 (102144868): ras association domain-containing protein 1 isoform X2 [K09850]
  RASSF4 (101867399): Ras association domain-containing protein 2/4 [K09851]
  RASSF2 (101925522): Ras association domain-containing protein 2/4 [K09851]
  RASSF6 (102128309): Ras association domain-containing protein 6 [K09854]
  DCHS1 (102125003): protocadherin-16/23 [K16507]
  FAT4 (102139504): protocadherin Fat 4 [K16669]
  LIMD1 (102129412): LIM domain-containing protein [K16682]
  AJUBA (102137906): LIM domain-containing protein [K16682]
  NF2 (102139594): merlin [K16684]
  WWC1 (102120147): protein KIBRA [K16685]
  SAV1 (101925164): scaffold protein salvador [K16686]
  YAP1 (102134227): transcriptional coactivator YAP1 [K16687]
  WWTR1 (102142937): WW domain-containing transcription regulator protein 1 [K16820]
  FRMD1 (102128923): FERM domain-containing protein 1 [K16821]
  FRMD6 (102117411): FERM domain-containing protein 6 [K16822]
